Phosphatidylethanolamine biosynthesis in Phlebiopsis gigantea 11061_1 CR5-6

Class: Phospholipid metabolism. Proteins placed by automatic annotation (unreviewed entries).

Sub-pathway: phosphatidylethanolamine from CDP-diacylglycerol
Step 2 of 2: phosphatidylserine decarboxylase (EC 4.1.1.65). Genes: PSD2 (PHLGIDRAFT_20675, A0A0C3P9L3), PSD1 (PHLGIDRAFT_29529, A0A0C3PNY1)
  a 1,2-diacyl-sn-glycero-3-phospho-L-serine + H(+) = a 1,2-diacyl-sn-glycero-3-phosphoethanolamine + CO2 [RHEA:20828]

Not placed at a step:
Other members. Genes: PHLGIDRAFT_75005 (A0A0C3NJA1), PHLGIDRAFT_28259 (A0A0C3NZ86)
